# O-Antigen repeat unit biosynthesis - Nocardioides dokdonensis
KEGG pathway ndk00542
Organism: Nocardioides dokdonensis (Prokaryotes > Bacteria > Actinomycetota > Nocardioides)
The steps and any description are KEGG's general ones. This genome's genes are matched to them by orthology.
Class: Metabolism > Glycan biosynthesis and metabolism

O-antigen is a repetitive glycan polymer synthesized as the most variable part in the lipopolysaccharide (LPS) biosynthesis (map00541). Structural diversity of O-antigen repeat units results from genetic diversity as summarized here for completely sequenced Escherichia coli genomes, many of which are for pathogenic strains.

Genes:
  wecA_2 (I601_3933): Decaprenyl-phosphate N-acetylglucosaminephosphotransferase [K02851; EC 2.7.8.33, 2.7.8.35]
